L-valine biosynthesis in Mycobacterium attenuatum

Class: Amino-acid biosynthesis. Proteins placed by automatic annotation (unreviewed entries).

Sub-pathway: L-valine from pyruvate
Step 1 of 4: acetolactate synthase (EC 2.2.1.6). Genes: ilvG_2 (LAUMK136_00944, A0A498PR88), alsS_2 (LAUMK136_00347, A0A498PRE7), ilvB1 (LAUMK136_01651, A0A498PT89), ilvH (LAUMK136_01652, A0A498PVR1), xsc (LAUMK136_02051, A0A498PY07), ilvG_1 (LAUMK136_02809, A0A498Q3J5), alsS_1 (LAUMK136_03310, A0A498Q581), ilvX (LAUMK136_04914, A0A498QE96)
  2 pyruvate + H(+) = (2S)-2-acetolactate + CO2 [RHEA:25249]
Step 2 of 4: ketol-acid reductoisomerase (NADP(+)) (EC 1.1.1.86); ketol-acid reductoisomerase [NAD(P)(+)] (EC 1.1.1.383). Genes: ilvC (LAUMK136_01653, A0A498PYX6)
  (2R)-2,3-dihydroxy-3-methylbutanoate + NADP(+) = (2S)-2-acetolactate + NADPH + H(+) [RHEA:22068]
  (2R,3R)-2,3-dihydroxy-3-methylpentanoate + NADP(+) = (S)-2-ethyl-2-hydroxy-3-oxobutanoate + NADPH + H(+) [RHEA:13493]
Step 3 of 4: dihydroxy-acid dehydratase (EC 4.2.1.9). Genes: ilvD (LAUMK136_00277, A0A498PMK1)
  (2R)-2,3-dihydroxy-3-methylbutanoate = 3-methyl-2-oxobutanoate + H2O [RHEA:24809]
  (2R,3R)-2,3-dihydroxy-3-methylpentanoate = (S)-3-methyl-2-oxopentanoate + H2O [RHEA:27694]
Step 4 of 4: branched-chain-amino-acid transaminase (EC 2.6.1.42). Genes: ilvE (LAUMK136_03297, A0A498Q400)
  L-isoleucine + 2-oxoglutarate = (S)-3-methyl-2-oxopentanoate + L-glutamate [RHEA:24801]
  L-leucine + 2-oxoglutarate = 4-methyl-2-oxopentanoate + L-glutamate [RHEA:18321]
  L-valine + 2-oxoglutarate = 3-methyl-2-oxobutanoate + L-glutamate [RHEA:24813]

Not placed at a step:
Other members. Genes: ilvB2 (LAUMK136_04865, A0A498QDH1)
